Fructose and mannose metabolism - Devosia sp. H5989
KEGG pathway deq00051
Organism: Devosia sp. H5989 (Prokaryotes > Bacteria > Alphaproteobacteria > Devosia)
Derived from the reference map by orthology, which does not show that the pathway is active here.
Class: Metabolism > Carbohydrate metabolism

GDP-Man biosynthesis, Man => GDP-Man (module M01015, partly present):
1. D-Mannose => D-Mannose 6-phosphate. Reaction R01326. No gene is listed for this step.
2. D-Mannose 6-phosphate <=> D-Mannose 1-phosphate (R01818, EC 5.4.2.8). Catalysed by phosphomannomutase: XM25_11515.
3. D-Mannose 1-phosphate => GDP-mannose. GTP + D-Mannose 1-phosphate <=> Diphosphate + GDP-mannose (R00885, EC 2.7.7.13). Catalysed by mannose-1-phosphate guanylyltransferase: cpsB (XM25_05375).

Further reactions:
- D-Fructose => D-Fructose 6-phosphate. ATP + D-Fructose <=> ADP + D-Fructose 6-phosphate (R00760, EC 2.7.1.4). Catalysed by fructokinase: XM25_14875.
- D-Fructose 6-phosphate => D-Fructose 1,6-bisphosphate. ATP + D-Fructose 6-phosphate <=> ADP + D-Fructose 1,6-bisphosphate (R00756, EC 2.7.1.11). Catalysed by 6-phosphofructokinase 2: XM25_08590.
- D-Fructose 1,6-bisphosphate => D-Fructose 6-phosphate. D-Fructose 1,6-bisphosphate + H2O <=> D-Fructose 6-phosphate + Orthophosphate (R00762, EC 3.1.3.11). Catalysed by fructose-1,6-bisphosphatase I: XM25_03225; fructose-1,6-bisphosphatase II / sedoheptulose-1,7-bisphosphatase: glpX (XM25_05765).
- D-Fructose 1,6-bisphosphate <=> D-Glyceraldehyde 3-phosphate. D-Fructose 1,6-bisphosphate <=> Glycerone phosphate + D-Glyceraldehyde 3-phosphate (R01068, EC 4.1.2.13). Catalysed by fructose-bisphosphate aldolase, class I: XM25_14340; fructose-bisphosphate aldolase, class II: XM25_03240; fructose-bisphosphate aldolase, class I: XM25_08595.
- D-Glyceraldehyde 3-phosphate <=> Glycerone phosphate (R01015, EC 5.3.1.1). Catalysed by triosephosphate isomerase (TIM): XM25_06100.
- D-Fructose 1-phosphate <=> Glycerone phosphate + D-Glyceraldehyde (R02568, EC 4.1.2.13). Catalysed by fructose-bisphosphate aldolase, class I: XM25_14340; fructose-bisphosphate aldolase, class II: XM25_03240; fructose-bisphosphate aldolase, class I: XM25_08595.
- D-Mannose => D-Mannose 6-phosphate. Protein N(pi)-phospho-L-histidine + D-Mannose <=> Protein histidine + D-Mannose 6-phosphate (R02630, EC 2.7.1.191). Catalysed by mannose PTS system EIIA component: XM25_20175.
- L-Rhamnose <=> L-Rhamnulose (R02437, EC 5.3.1.14). Catalysed by L-rhamnose isomerase / sugar isomerase: XM25_20200.
- 2-Dehydro-3-deoxy-L-rhamnonate => 2,4-Diketo-3-deoxy-L-fuconate. 2-Dehydro-3-deoxy-L-rhamnonate + NAD+ <=> 2,4-Diketo-3-deoxy-L-fuconate + NADH + H+ (R11339, EC 1.1.1.401). Catalysed by 2-dehydro-3-deoxy-L-rhamnonate dehydrogenase (NAD+): XM25_05675.
- alpha-D-Glucose <=> D-Fructose (R00878, EC 5.3.1.5). Catalysed by xylose isomerase: XM25_18165.
- L-Fucose => L-Fucono-1,5-lactone. L-Fucose + NAD+ <=> L-Fucono-1,5-lactone + NADH + H+ (R08926, EC 1.1.1.122). Catalysed by D-threo-aldose 1-dehydrogenase: XM25_10320, XM25_22085.
- L-Fuconate => 2-Dehydro-3-deoxy-L-fuconate. L-Fuconate <=> 2-Dehydro-3-deoxy-L-fuconate + H2O (R03688, EC 4.2.1.68). Catalysed by L-fuconate dehydratase: XM25_16135.
- 2-Dehydro-3-deoxy-L-fuconate => 2,4-Diketo-3-deoxy-L-fuconate. 2-Dehydro-3-deoxy-L-fuconate + NAD+ <=> 2,4-Diketo-3-deoxy-L-fuconate + NADH + H+ (R10690, EC 1.1.1.434). Catalysed by 2-dehydro-3-deoxy-L-fuconate 4-dehydrogenase: XM25_16140.
- Mannitol <=> D-Fructose. Mannitol + NAD+ <=> D-Fructose + NADH + H+ (R00868, EC 1.1.1.67). Catalysed by mannitol 2-dehydrogenase: XM25_04200.

Compounds on the reference map, across all species:
D-Fructose 6-phosphate; D-Fructose; GDP-mannose; Glycerone phosphate; D-Glyceraldehyde 3-phosphate; D-Mannose; (S)-Lactate; L-Sorbose; alpha-D-Glucose; D-Mannose 6-phosphate; GDP-L-fucose; D-Fructose 1,6-bisphosphate; Mannitol; (S)-Lactaldehyde; Mannan; L-Rhamnose; D-Glyceraldehyde; D-Mannose 1-phosphate; D-Mannitol 1-phosphate; beta-D-Fructose 2,6-bisphosphate; D-Sorbitol; L-Rhamnulose; GDP-D-mannuronate; L-Fucose; D-Fructose 1-phosphate; Sorbitol 6-phosphate; L-Fuculose 1-phosphate; L-Rhamnulose 1-phosphate; GDP-4-dehydro-6-deoxy-D-mannose; Fructan; D-Allose; L-Fuconate; L-Fuculose; (Alginate)n; L-Rhamnonate; L-Rhamnofuranose; 1,4-beta-D-Mannan; Sorbose 1-phosphate; D-Allose 6-phosphate; GDP-6-deoxy-D-talose; L-Fucose 1-phosphate; L-Rhamnono-1,4-lactone; GDP-6-deoxy-D-mannose; beta-D-Fructose 2-phosphate; 2-Dehydro-3-deoxy-L-fuconate; 2-Dehydro-3-deoxy-L-rhamnonate; (beta-D-Mannuronate)n; Oligouronide with 4-deoxy-alpha-L-erythro-hex-4-enopyranuronosyl group; ADP-mannose; 2-(alpha-D-Mannosyl)-3-phosphoglycerate; 2-O-(alpha-D-Mannosyl)-D-glycerate; L-Fucono-1,5-lactone; D-Allulose 6-phosphate; 2,4-Diketo-3-deoxy-L-fuconate; beta-L-Fucopyranose

Related pathways:
- Glycolysis / Gluconeogenesis; Galactose metabolism; Ascorbate and aldarate metabolism; Amino sugar and nucleotide sugar metabolism; Pyruvate metabolism
